A KEGG organism pathway
Organism: Candidatus Haliotispira prima (Prokaryotes > Bacteria > Spirochaetota > Haliotispira)
The steps and any description are KEGG's general ones. This genome's genes are matched to them by orthology.
Only part of this genome's gene assignments is listed here.

## Genes
  ptsP (P0082_06690): phosphoenolpyruvate-protein phosphotransferase (PTS system enzyme I) [K08483; EC 2.7.3.9]
  ptsP (P0082_07210): phosphoenolpyruvate-protein phosphotransferase (PTS system enzyme I) [K08483; EC 2.7.3.9]

Name of this pathway: Phosphotransferase system (PTS) - Candidatus Haliotispira prima
KEGG pathway hpri02060
Class: Environmental Information Processing > Membrane transport

The phosphoenolpyruvate (PEP)-dependent phosphotransferase system (PTS) is a major mechanism used by bacteria for uptake of carbohydrates, particularly hexoses, hexitols, and disaccharides, where the source of energy is from PEP. The PTS consists of two general components, enzyme I (EI) and histidine phosphocarrier protein (HPr), and of membrane-bound sugar specific permeases (enzymes II). Each enzyme II (EII) complex consists of one or two hydrophobic integral membrane domains (domains C and D) and two hydrophilic domains (domains A and B). EII complexes may exist as distinct proteins or as a single multidomain protein. The PTS catalyzes the uptake of carbohydrates and their conversion into their respective phosphoesters during transport. There are four successive phosphoryl transfers in the PTS. Initial autophosphorylation of EI, using PEP as a substrate, is followed by transfer of the phosphoryl group from EI to HPr. EIIA catalyzes the self-phosphoryl transfer from HPr after which the phosphoryl group is transferred to histidine or cysteine residues of EIIB. The sugar is transported through the membrane-bound EIIC and is phosphorylated by the appropriate sugar-specific EIIB.
